One subsystem of AGORA2 Achromobacter insuavis AXX A, a genome-scale metabolic model of Achromobacter insuavis AXX A, version 2.01: 10 reactions and 42 genes.

1. Alanine Racemase, EC 5.1.1.1
   L-alanine <=> D-alanine  (cytosol)
   Genes: 1003200.3.2820.peg or 1003200.3.5973.peg
   Rhea 20252; KEGG R00401; MetaNetX MNXR95693

2. D-alanine--D-alanine ligase (EC 6.3.2.4)
   2 D-alanine + ATP => ADP + D-Alanyl-D-alanine + H+ + phosphate  (cytosol)
   MetaNetX MNXR614

3. D-Amino acid dehydrogenase, EC 1.4.99.1
   D-alanine + FAD + H2O => FADH2 + Ammonium + Pyruvate  (cytosol)
   Genes: Achromobacter_insuavis_AXX_A__.RAST.CDS.2697 or Achromobacter_insuavis_AXX_A__.RAST.CDS.4942 or Achromobacter_insuavis_AXX_A__.RAST.CDS.6227 or Achromobacter_insuavis_AXX_A__.RAST.CDS.518 or Achromobacter_insuavis_AXX_A__.RAST.CDS.4031 or Achromobacter_insuavis_AXX_A__.RAST.CDS.4749
   MetaNetX MNXR82105

4. ala-L[c]:3-oxopropanoate aminotransferase, EC 2.6.1.18
   2-methyl-3-oxopropanoate + L-alanine <=> (S)-3-aminoisobutyric acid + Pyruvate  (cytosol)
   Genes: Achromobacter_insuavis_AXX_A__.RAST.CDS.1359 or Achromobacter_insuavis_AXX_A__.RAST.CDS.3556
   MetaNetX MNXR6030

5. Argininosuccinate Lyase, EC 4.3.2.1
   N(omega)-(L-Arginino)succinate <=> L-arginine + Fumarate  (cytosol)
   Genes: 1003200.3.1170_25.peg or 1003200.3.1421_26.peg or 1003200.3.3782_25.peg or 1003200.3.4342_26.peg or 1003200.3.5484_26.peg
   Rhea 24023; KEGG R01086; MetaNetX MNXR95948

6. Argininosuccinate Synthase, EC 6.3.4.5
   L-aspartate + ATP + L-citrulline => AMP + N(omega)-(L-Arginino)succinate + H+ + Diphosphate  (cytosol)
   Genes: 1003200.3.3840_23.peg
   Rhea 10935; KEGG R01954; MetaNetX MNXR95949

7. Asparagine Synthase (Glutamine-Hydrolysing), EC 6.3.5.4
   L-aspartate + ATP + L-glutamine + H2O => AMP + L-asparagine + L-glutamate + H+ + Diphosphate  (cytosol)
   Genes: 1003200.3.1315_11.peg
   Rhea 12231; KEGG R00578; MetaNetX MNXR96059

8. L-Asparagine Amidohydrolase / Cyanoamino Acid Metabolism / Nitrogen Metabolism Ec:3.5.1.1 Ec:3.5.1.38
   L-asparagine + H2O => L-aspartate + Ammonium  (cytosol)
   Genes: 1003200.3.2036_15.peg or 1003200.3.3158_15.peg
   MetaNetX MNXR81754

9. L-aspartase, EC 4.3.1.1
   L-aspartate => Fumarate + Ammonium  (cytosol)
   Genes: Achromobacter_insuavis_AXX_A__.RAST.CDS.4945
   Rhea 16604; KEGG R00490; MetaNetX MNXR96099

10. Aspartate Transaminase, EC 2.6.1.1
   2-Oxoglutarate + L-aspartate <=> L-glutamate + Oxaloacetate  (cytosol)
   Genes: 1003200.3.1072.peg or 1003200.3.1142.peg or 1003200.3.124.peg or 1003200.3.1327.peg or 1003200.3.1386.peg or 1003200.3.1711.peg or 1003200.3.2044.peg or 1003200.3.2689.peg or 1003200.3.2863.peg or 1003200.3.3177.peg or 1003200.3.3709.peg or 1003200.3.4155.peg or 1003200.3.431.peg or 1003200.3.4571.peg or 1003200.3.5080.peg or 1003200.3.5153.peg or 1003200.3.5233.peg or 1003200.3.5251.peg or 1003200.3.5261.peg or 1003200.3.6078.peg or 1003200.3.792.peg or 1003200.3.988.peg
   Rhea 21827; KEGG R00355; MetaNetX MNXR96079

Genes: 1003200.3.2820.peg, 1003200.3.5973.peg, 1003200.3.1170_25.peg, 1003200.3.1421_26.peg, 1003200.3.3782_25.peg, 1003200.3.4342_26.peg, 1003200.3.5484_26.peg, 1003200.3.3840_23.peg, 1003200.3.1315_11.peg, Achromobacter_insuavis_AXX_A__.RAST.CDS.4945, 1003200.3.1072.peg, 1003200.3.1142.peg, 1003200.3.124.peg, 1003200.3.1327.peg, 1003200.3.1386.peg, 1003200.3.1711.peg, 1003200.3.2044.peg, 1003200.3.2689.peg, 1003200.3.2863.peg, 1003200.3.3177.peg, 1003200.3.3709.peg, 1003200.3.4155.peg, 1003200.3.431.peg, 1003200.3.4571.peg, 1003200.3.5080.peg, 1003200.3.5153.peg, 1003200.3.5233.peg, 1003200.3.5251.peg, 1003200.3.5261.peg, 1003200.3.6078.peg, 1003200.3.792.peg, 1003200.3.988.peg, Achromobacter_insuavis_AXX_A__.RAST.CDS.2697, Achromobacter_insuavis_AXX_A__.RAST.CDS.4942, Achromobacter_insuavis_AXX_A__.RAST.CDS.6227, Achromobacter_insuavis_AXX_A__.RAST.CDS.518, Achromobacter_insuavis_AXX_A__.RAST.CDS.4031, Achromobacter_insuavis_AXX_A__.RAST.CDS.4749, Achromobacter_insuavis_AXX_A__.RAST.CDS.1359, Achromobacter_insuavis_AXX_A__.RAST.CDS.3556, 1003200.3.2036_15.peg, 1003200.3.3158_15.peg

Subsystem: Alanine and aspartate metabolism